Carbohydrate-active enzymes of one genome, by CAZy family (locus or protein name [GenBank protein]).
Glycoside Hydrolases (GH) in 14 proteins; GlycosylTransferases (GT) in 4 proteins; Carbohydrate-Binding Modules (CBM) in 2 proteins

GH2 (1): DRA87_13615 (LacZ) [QHP47731.1]
GH24 (3): DRA87_16015 [QHP48175.1]; DRA87_11490 [QHP47352.1]; DRA87_15655 [QHP48110.1]
GH31 (2): DRA87_17670 [QHP48470.1]; DRA87_00465 [QHP45348.1]
GH43+CBM91 (2): DRA87_23130 [QHP49449.1]; DRA87_03565 [QHP45926.1]
GH53 (1): DRA87_20040 [QHP48897.1]
GH105 (1): DRA87_09445 [QHP46978.1]
GH186 (2): DRA87_16575 (MdoG) [QHP48276.1]; DRA87_11870 (MdoD) [QHP47416.1]
GHnc (2): DRA87_12885 [QHP47602.1]; DRA87_16400 [QHP50156.1]
GT119 (2): DRA87_21880 [QHP49231.1]; DRA87_18675 [QHP48644.1]
GT120 (1): DRA87_25340 [QHP49842.1]
GT121 (1): DRA87_00730 [QHP50022.1]

This is Klebsiella pneumoniae 23.